Organism: Celeribacter indicus P73, genome GCF_000819565.1 (Alphaproteobacteria); 5 of 5 orthologous groups of one pathway present.

- GcvP1, Glycine cleavage system protein P (pyridoxal-binding), N-terminal domain (COG0403; EC 1.4.4.2): P73_RS18110 (WP_043870662.1, 948 aa)
  N(6)-[(R)-lipoyl]-L-lysyl-[glycine-cleavage complex H protein] + glycine + H(+) = N(6)-[(R)-S(8)-aminomethyldihydrolipoyl]-L-lysyl-[glycine-cleavage complex H protein] + CO2
- GcvP2, Glycine cleavage system protein P (pyridoxal-binding), C-terminal domain (COG1003; EC 1.4.4.2): P73_RS18110 (WP_043870662.1, 948 aa)
  N(6)-[(R)-lipoyl]-L-lysyl-[glycine-cleavage complex H protein] + glycine + H(+) = N(6)-[(R)-S(8)-aminomethyldihydrolipoyl]-L-lysyl-[glycine-cleavage complex H protein] + CO2
- GcvT, Glycine cleavage system protein T (aminomethyltransferase) (COG0404; EC 2.1.2.10): P73_RS00625 (WP_043868016.1, 377 aa), P73_RS00655 (WP_043868021.1, 981 aa), P73_RS00710 (WP_043868029.1, 790 aa), P73_RS18120 (WP_043870663.1, 378 aa), P73_RS22150 (WP_043872106.1, 853 aa), P73_RS22280 (WP_043872127.1, 996 aa)
  N(6)-[(R)-S(8)-aminomethyldihydrolipoyl]-L-lysyl-[protein] + (6S)-5,6,7,8-tetrahydrofolate = N(6)-[(R)-dihydrolipoyl]-L-lysyl-[protein] + (6R)-5,10-methylene-5,6,7,8-tetrahydrofolate + NH4(+)
- GcvH, Glycine cleavage system protein H (lipoate-binding) (COG0509): P73_RS18115 (WP_043871924.1, 119 aa)
- Lpd, Dihydrolipoyl dehydrogenase (COG1249; EC 1.8.1.4): P73_RS04230 (WP_043868604.1, 446 aa), P73_RS08180 (WP_043869231.1, 464 aa), P73_RS17670 (WP_043870589.1, 453 aa), P73_RS19560 (WP_043871974.1, 464 aa), P73_RS24025 (WP_043772569.1, 474 aa)
  N(6)-[(R)-dihydrolipoyl]-L-lysyl-[protein] + NAD(+) = N(6)-[(R)-lipoyl]-L-lysyl-[protein] + NADH + H(+)

Pathway or system: Glycine cleavage.
